Tricarboxylic acid cycle in Ferruginivarius sediminum

Class: Carbohydrate metabolism. Proteins placed by automatic annotation (unreviewed entries).

Sub-pathway: isocitrate from oxaloacetate
Step 1 of 2: citrate synthase (unknown stereospecificity) (EC 2.3.3.16); citrate (Si)-synthase (EC 2.3.3.1). Genes: gltA (DRB17_09850, A0A369TCJ4)
  oxaloacetate + acetyl-CoA + H2O = citrate + CoA + H(+) [RHEA:16845]
Step 2 of 2: aconitate hydratase (EC 4.2.1.3); 2-methylisocitrate dehydratase (EC 4.2.1.99). Genes: acnA (DRB17_03125, A0A369TDU4)
  citrate = D-threo-isocitrate [RHEA:10336]
  (2S,3R)-3-hydroxybutane-1,2,3-tricarboxylate = 2-methyl-cis-aconitate + H2O [RHEA:17941]

Sub-pathway: succinate from succinyl-CoA (ligase route)
Step 1 of 1: succinate--CoA ligase (ADP-forming) (EC 6.2.1.5); succinate--CoA ligase (GDP-forming) (EC 6.2.1.4). Genes: sucD (DRB17_08210, A0A369TA50), sucD (DRB17_06160, A0A369TBP9)
  succinate + ATP + CoA = succinyl-CoA + ADP + phosphate [RHEA:17661]
  GTP + succinate + CoA = succinyl-CoA + GDP + phosphate [RHEA:22120]
Step 1 of 1: succinate--CoA ligase (ADP-forming) (EC 6.2.1.5); succinate--CoA ligase (GDP-forming) (EC 6.2.1.4); malate--CoA ligase (EC 6.2.1.9). Genes: sucC (DRB17_08215, A0A369TA96), sucC (DRB17_06155, A0A369TBT4)
  succinate + ATP + CoA = succinyl-CoA + ADP + phosphate [RHEA:17661]
  GTP + succinate + CoA = succinyl-CoA + GDP + phosphate [RHEA:22120]
  (S)-malate + ATP + CoA = (S)-malyl-CoA + ADP + phosphate [RHEA:26193]

Sub-pathway: fumarate from succinate (eukaryal route)
Step 1 of 1: succinate dehydrogenase (EC 1.3.5.1). Genes: DRB17_14725 (A0A369T763), DRB17_14730 (A0A369T9H7)
  a quinone + succinate = fumarate + a quinol [RHEA:40523]

Sub-pathway: (S)-malate from fumarate
Step 1 of 1: fumarate hydratase (EC 4.2.1.2). Genes: fumC (DRB17_07745, A0A369TB38)
  (S)-malate = fumarate + H2O [RHEA:12460]

Not placed at a step:
Other members. Genes: sdhD (DRB17_14720, A0A369T738)
